S-adenosyl-L-methionine biosynthesis in Pycnococcus provasolii

Class: Amino-acid biosynthesis. Proteins placed by automatic annotation (unreviewed entries).

Sub-pathway: S-adenosyl-L-methionine from L-methionine
Step 1 of 1: methionine adenosyltransferase (EC 2.5.1.6). Genes: PPROV_000261200 (A0A830HAU8)
  L-methionine + ATP + H2O = S-adenosyl-L-methionine + phosphate + diphosphate [RHEA:21080]

Not placed at a step:
Other members. Genes: PPROV_000238400 (A0A830HE52)
